EMBL GEMs Gloeobacter violaceus PCC 7421: Glyoxylate and dicarboxylate metabolism
Organism: Gloeobacter violaceus PCC 7421
3 reactions and 5 genes.
The model file names no subsystems; reactions are grouped by the subsystem or pathway that their identifiers have in BiGG, VMH, KEGG or MetaCyc, so a group may be only a fragment of its pathway.

reaction | equation | compartment | EC | gene rule | PMID
Glycolate oxidase | Glycolate + O2 -> Glyoxylate + Hydrogen peroxide | cytosol | 1.1.3.15 | NP_926015.1 and NP_926017.1 and NP_926018.1 | -
Glyoxylate oxidase | Glyoxylate + H2O + NAD+ -> 2 H+ + NADH + Oxalate | cytosol | - | NP_924450.1 | -
Serine-glyoxilate aminotransferase | Glyoxylate + L-Serine <-> Glycine + Hydroxypyruvate | cytosol | 2.6.1.45 | NP_925266.1 | -